Organism: Eucalyptus grandis
Source: MapMan bin assignment (PLAZA 5.0)

Genes assigned to this bin (1):
- LOC104441419 (U3 small nucleolar RNA-associated protein 6 homolog)

MapMan bin: Protein biosynthesis > ribosome biogenesis > small ribosomal subunit (SSU) > SSU processome > pre-40S ribosomal subunit nuclear assembly > UtpB module > assembly factor (UTP6)
Identifier: 17.1.3.2.1.3.6
Parent bin: Protein biosynthesis > ribosome biogenesis > small ribosomal subunit (SSU) > SSU processome > pre-40S ribosomal subunit nuclear assembly > UtpB module
